ENSCJAG00000020243
Organism: Callithrix jacchus

Receptors in cell-cell communication lists:
- C5AR1: listed by ConnectomeDB2025; inferred from the human pair; PMID 11733378